# Protein homeostasis > proteolysis > metallopeptidase activities > aminopeptidase activities > M20-class IAA-amino acid hydrolase

Organism: Lolium perenne
Source: MapMan bin assignment (PLAZA 5.0)

Genes assigned to this bin (10):
- V3.Lp_chr2_0G18060
- V3.Lp_chr3_0G12188
- V3.Lp_chr6_0G10150
- V3.Lp_chr3_0G15640
- V3.Lp_chr3_0G25352
- V3.Lp_chr4_0G1812
- V3.Lp_chr7_0.1G10864
- V3.Lp_chr2_0G3792
- V3.Lp_chr2_0G10678
- V3.Lp_chr2_0G18062

Identifier: 19.4.5.6.6
Parent bin: Protein homeostasis > proteolysis > metallopeptidase activities > aminopeptidase activities
